L-phenylalanine degradation in Aspergillus eucalypticola CBS 122712

Class: Amino-acid degradation. Proteins placed by automatic annotation (unreviewed entries).

Sub-pathway: acetoacetate and fumarate from L-phenylalanine
Step 6 of 6: fumarylacetoacetase (EC 3.7.1.2). Genes: BO83DRAFT_419942 (A0A317UTK1), BO83DRAFT_144392 (A0A317UU89), BO83DRAFT_366402 (A0A317UXZ5), BO83DRAFT_439888 (A0A317UYH6), BO83DRAFT_395721 (A0A317W7M1)
  4-fumarylacetoacetate + H2O = acetoacetate + fumarate + H(+) [RHEA:10244]

Not placed at a step:
Other members. Genes: BO83DRAFT_350236 (A0A317ULN6), BO83DRAFT_370639 (A0A317UNY8), BO83DRAFT_403923 (A0A317UPD5), BO83DRAFT_382069 (A0A317UQ31), BO83DRAFT_402602 (A0A317US72), BO83DRAFT_404719 (A0A317WFY9)
